# CRTAM
Organism: Homo sapiens
Evidence: text mining, prediction, high-throughput screens or automatic expansion of pathway diagrams; not curated as such by hand
Identifier: O95727
Protein name: Cytotoxic and regulatory T-cell molecule

Text-mined or predicted regulation:
- Transcription factors without a cited paper, each regulates transcription of CRTAM: BATF, BCL11A, EBF1, EP300, HDAC2, IRF4, MEF2A, MEF2C, NANOG, NFKB1, PAX5, POU2F2, POU5F1, RAD21, RXRA, SMC3, SP1, SRF, STAT3, TCF12, ZZZ3 [ENCODE-distal]; CTCF, FOS, TFAP2C [PAZAR, DoRothEA confidence D]; RBPJ [ReMap, DoRothEA confidence D]; SPI1 [ENCODE-distal, PAZAR, DoRothEA confidence D]; TBX21 [ARACNe-GTEx, ReMap, DoRothEA confidence C]